MapMan bin: Carbohydrate metabolism > oxidative pentose phosphate pathway > non-oxidative phase
Species: Quercus lobata
Database: MapMan bin assignment (PLAZA 5.0)
Identifier: 3.9.2
Parent bin: Carbohydrate metabolism > oxidative pentose phosphate pathway
Child terms with annotated genes: Carbohydrate metabolism > oxidative pentose phosphate pathway > non-oxidative phase > ribose 5-phosphate isomerase (2); Carbohydrate metabolism > oxidative pentose phosphate pathway > non-oxidative phase > ribulose-phosphate 3-epimerase (1); Carbohydrate metabolism > oxidative pentose phosphate pathway > non-oxidative phase > transketolase (2); Carbohydrate metabolism > oxidative pentose phosphate pathway > non-oxidative phase > transaldolase (1)

Carbohydrate metabolism > oxidative pentose phosphate pathway > non-oxidative phase > ribose 5-phosphate isomerase (2):
EMB3119, LOC115974092

Carbohydrate metabolism > oxidative pentose phosphate pathway > non-oxidative phase > ribulose-phosphate 3-epimerase (1):
QL02p071808

Carbohydrate metabolism > oxidative pentose phosphate pathway > non-oxidative phase > transketolase (2):
LOC115955210 QL08p055320

Carbohydrate metabolism > oxidative pentose phosphate pathway > non-oxidative phase > transaldolase (1):
TRA2
